Organism: Aegilops tauschii
Source: MapMan bin assignment (PLAZA 5.0)

Genes assigned to this bin (1):
- AET6Gv20511200

MapMan bin: Solute transport > carrier-mediated transport > DMT superfamily > NST-TPT group > nucleotide sugar transporter (ROCK)
Identifier: 24.2.1.1.9
Parent bin: Solute transport > carrier-mediated transport > DMT superfamily > NST-TPT group
